MapMan bin: Multi-process regulation > Programmed Cell Death (PCD) system > vacuole-mediated cell death > metacaspase-like regulator (MCP2)
Species: Petunia axillaris
Database: MapMan bin assignment (PLAZA 5.0)
Identifier: 27.2.4.3
Parent bin: Multi-process regulation > Programmed Cell Death (PCD) system > vacuole-mediated cell death

Genes assigned to this bin (2):
- Peaxi162Scf00286g00445
- Peaxi162Scf00698g00416
